KBase model GCF_000147815.2: Reactions with no subsystem (part 3 of 3)
Organism: Streptomyces violaceusniger Tu 4113
227 reactions and 390 genes.

reaction | equation | compartment | EC | gene rule | PMID
NAD kinase (dTTP) | NAD + TTP <=> NADP + H+ + dTDP | cytosol | 2.7.1.23 | STRVI_RS23495 and STRVI_RS32025 | -
palmitoyl-lipoteichoic acid synthesis (n=24), linked, N-acetylglucosamine substituted | 24 UDP-N-acetylglucosamine + Palmitoyllipoteichoic acid (n=24), linked, unsubstituted <=> 24 UDP + Palmitoyllipoteichoic acid (n=24), linked, N-acetyl-D-glucosamine | cytosol | 2.7.8.- | STRVI_RS06985 | -
methionyl aminopeptidase | H2O + gly-pro-L => Glycine + L-Proline | cytosol | - | (STRVI_RS34375 and STRVI_RS43050 and STRVI_RS03215) or STRVI_RS33940 or (STRVI_RS37225 and STRVI_RS33150 and STRVI_RS37205) | -
(S)-2-methylbutanoyl-CoA:oxygen 2,3-oxidoreductase | O2 + 2 2-Methylbutyryl-CoA => 2 H2O + 2 Tiglyl-CoA | cytosol | 1.3.99.2 | (STRVI_RS18750 and STRVI_RS20125 and STRVI_RS15060) or (STRVI_RS27985 and STRVI_RS39720 and STRVI_RS00185 and STRVI_RS08695 and STRVI_RS17445 and STRVI_RS22930 and STRVI_RS41085 and STRVI_RS17450 and STRVI_RS25245 and STRVI_RS15015 and STRVI_RS27315 and STRVI_RS31605 and STRVI_RS20270 and STRVI_RS38025 and STRVI_RS14210) | -
FACOAL150(anteiso) | ATP + CoA + fa4 => PPi + AMP + fa4coa | cytosol | 6.2.1.3 | STRVI_RS39950 and STRVI_RS20000 and STRVI_RS26695 and STRVI_RS36810 and STRVI_RS10560 and STRVI_RS43990 and STRVI_RS03715 and STRVI_RS24380 and STRVI_RS41450 and STRVI_RS41435 and STRVI_RS26725 and STRVI_RS20390 and STRVI_RS46530 and STRVI_RS33745 and STRVI_RS26740 and STRVI_RS11475 and STRVI_RS31385 and STRVI_RS23985 and STRVI_RS21700 and STRVI_RS19530 and STRVI_RS28840 and STRVI_RS20225 and STRVI_RS43955 | -
8-methyl-trans-non-2-enoyl-ACP:NADP+ oxidoreductase (A-specific) | NADPH + H+ + 8-methyl-trans-non-2-enoyl-ACP => NADP + 8-methyl-nonanoyl-ACP | cytosol | 1.3.1.0 | STRVI_RS04160 | -
8-methyl-nonanoyl-ACP:malonyl-[acyl-carrier-protein] C-acyltransferase (decarboxylating) | Malonyl-acyl-carrierprotein- + 8-methyl-nonanoyl-ACP => CO2 + ACP + 10-methyl-3-oxo-undecanoyl-ACP | cytosol | 2.3.1.0 | STRVI_RS41545 and STRVI_RS35310 and STRVI_RS38570 and STRVI_RS46760 and STRVI_RS46020 and STRVI_RS41520 and STRVI_RS38520 and STRVI_RS46055 and STRVI_RS38560 and STRVI_RS38550 and STRVI_RS35320 and STRVI_RS41540 and STRVI_RS17245 and STRVI_RS06525 and STRVI_RS46050 and STRVI_RS17905 and STRVI_RS38565 | -
10-methyl-3-oxo-undecanoyl-ACP:NADP+ oxidoreductase | NADPH + H+ + 10-methyl-3-oxo-undecanoyl-ACP <=> NADP + 10-methyl-3-hydroxy-undecanoyl-ACP | cytosol | 1.1.1.0 | STRVI_RS35685 and STRVI_RS29040 and STRVI_RS16180 and STRVI_RS25870 and STRVI_RS24290 and STRVI_RS23105 and STRVI_RS31160 and STRVI_RS34725 and STRVI_RS15075 and STRVI_RS25430 and STRVI_RS33970 and STRVI_RS39415 and STRVI_RS32315 and STRVI_RS28900 and STRVI_RS15900 and STRVI_RS23390 and STRVI_RS29060 and STRVI_RS22195 and STRVI_RS15080 and STRVI_RS17945 and STRVI_RS28815 and STRVI_RS29015 and STRVI_RS36035 and STRVI_RS28265 and STRVI_RS28345 and STRVI_RS20235 and STRVI_RS09775 and STRVI_RS25470 and STRVI_RS41730 and STRVI_RS10680 and STRVI_RS22650 and STRVI_RS19285 and STRVI_RS16675 and STRVI_RS46035 and STRVI_RS03750 and STRVI_RS41505 and STRVI_RS25350 and STRVI_RS06670 and STRVI_RS38495 and STRVI_RS15835 and STRVI_RS28065 and STRVI_RS16320 and STRVI_RS30180 and STRVI_RS30070 and STRVI_RS15630 and STRVI_RS30635 and STRVI_RS30670 and STRVI_RS34990 | -
6-methyl-trans-hept-2-enoyl-ACP:NADP+ oxidoreductase (A-specific) | NADPH + H+ + 6-methyl-trans-hept-2-enoyl-ACP => NADP + 6-methyl-heptanoyl-ACP | cytosol | 1.3.1.0 | STRVI_RS04160 | -
6-methyl-heptanoyl-ACP:malonyl-[acyl-carrier-protein] C-acyltransferase (decarboxylating) | Malonyl-acyl-carrierprotein- + 6-methyl-heptanoyl-ACP => CO2 + ACP + 8-methyl-3-oxo-nonanoyl-ACP | cytosol | 2.3.1.0 | STRVI_RS41545 and STRVI_RS35310 and STRVI_RS38570 and STRVI_RS46760 and STRVI_RS46020 and STRVI_RS41520 and STRVI_RS38520 and STRVI_RS46055 and STRVI_RS38560 and STRVI_RS38550 and STRVI_RS35320 and STRVI_RS41540 and STRVI_RS06525 and STRVI_RS17245 and STRVI_RS46050 and STRVI_RS17905 and STRVI_RS38565 | -
8-methyl-3-oxo-nonanoyl-ACP:NADP+ oxidoreductase | NADPH + H+ + 8-methyl-3-oxo-nonanoyl-ACP <=> NADP + 8-methyl-3-hydroxy-nonanoyl-ACP | cytosol | 1.1.1.0 | STRVI_RS35685 and STRVI_RS16180 and STRVI_RS29040 and STRVI_RS25870 and STRVI_RS24290 and STRVI_RS23105 and STRVI_RS31160 and STRVI_RS34725 and STRVI_RS15075 and STRVI_RS25430 and STRVI_RS33970 and STRVI_RS39415 and STRVI_RS32315 and STRVI_RS28900 and STRVI_RS23390 and STRVI_RS15900 and STRVI_RS29060 and STRVI_RS22195 and STRVI_RS15080 and STRVI_RS17945 and STRVI_RS28815 and STRVI_RS29015 and STRVI_RS36035 and STRVI_RS28345 and STRVI_RS28265 and STRVI_RS20235 and STRVI_RS09775 and STRVI_RS25470 and STRVI_RS03750 and STRVI_RS41505 and STRVI_RS22650 and STRVI_RS16675 and STRVI_RS41730 and STRVI_RS46035 and STRVI_RS19285 and STRVI_RS10680 and STRVI_RS25350 and STRVI_RS06670 and STRVI_RS38495 and STRVI_RS15835 and STRVI_RS28065 and STRVI_RS16320 and STRVI_RS30180 and STRVI_RS30070 and STRVI_RS15630 and STRVI_RS30635 and STRVI_RS30670 and STRVI_RS34990 | -
anteisopentadecanoyl-lipoteichoic acid synthesis (n=24), linked, N-acetylglucosamine substituted | 24 UDP-N-acetylglucosamine + Anteisopentadecanoyllipoteichoic acid (n=24), linked, unsubstituted <=> 24 UDP + Anteisopentadecanoyllipoteichoic acid (n=24), linked, N-acetyl-D-glucosamine | cytosol | 2.7.8.- | STRVI_RS06985 | -
NCAIR synthetase and NCAIR mutase | ATP + H2CO3 + AIR => ADP + Phosphate + H+ + 5'-Phosphoribosyl-4-carboxy-5-aminoimidazole | cytosol | - | STRVI_RS39750 and STRVI_RS39745 | -
FMN-dependent monooxygenase (hexanesulfonate) | O2 + FMNH2 + hexanesulfonate => H2O + FMN + H+ + Sulfite + hexanal | cytosol | - | STRVI_RS23470 and STRVI_RS20385 and STRVI_RS12455 and STRVI_RS03745 and STRVI_RS29460 and STRVI_RS19405 | -
sulphite reductase | 3 H2O + H2S + 3 Oxidizedferredoxin <=> 6 H+ + Sulfite + 3 Reducedferredoxin | cytosol | 1.8.7.1 | STRVI_RS10425 | -
14-methyl-trans-pentadec-2-enoyl-ACP:NAD+ oxidoreductase (A-specific) | NADH + H+ + 14-methyl-trans-pentadec-2-enoyl-ACP => NAD + 14-methyl-pentadecanoyl-ACP | cytosol | 1.3.1.0 | STRVI_RS38540 and STRVI_RS32200 | -
4-amino-5-hydroxymethyl-2-methylpyrimidine synthetase | H2O + AIR <=> 0.5 O2 + Phosphate + H+ + Glycolaldehyde + Toxopyrimidine | cytosol | - | STRVI_RS43420 | -
Acetyl-CoA:carbon-dioxide ligase (ADP-forming) | Acetyl-CoA + Carboxybiotin-carboxyl-carrier protein => Malonyl-CoA + Holo-[carboxylase] | cytosol | 6.4.1.2 | STRVI_RS08015 and STRVI_RS40175 and STRVI_RS46660 | -
10-methyl-trans-undec-2-enoyl-ACP:NAD+ oxidoreductase (A-specific) | NADH + H+ + 10-methyl-trans-undec-2-enoyl-ACP => NAD + 10-methyl-undecanoyl-ACP | cytosol | 1.3.1.0 | STRVI_RS32200 and STRVI_RS38540 | -
6-methyl-trans-hept-2-enoyl-ACP:NAD+ oxidoreductase (A-specific) | NADH + H+ + 6-methyl-trans-hept-2-enoyl-ACP => NAD + 6-methyl-heptanoyl-ACP | cytosol | 1.3.1.0 | STRVI_RS38540 and STRVI_RS32200 | -
guanylate kinase (GMP:dATP) | H+ + dATP + GMP <=> GDP + dADP | cytosol | - | STRVI_RS13820 | -
RNA transcription | => RNA transcription | cytosol | - | STRVI_RS08350 and STRVI_RS03245 and STRVI_RS03055 and STRVI_RS09305 and STRVI_RS03060 and STRVI_RS35765 and STRVI_RS43595 and STRVI_RS08220 and STRVI_RS08750 | -
alpha-N-arabinofuranosidase | 2 H2O + Arabinan => 3 L-Arabinose | cytosol | 3.2.1.55 | STRVI_RS24325 and STRVI_RS35470 | -
Ferrocytochrome-c:oxygen oxidoreductase | O2 + 4 H+ + 4 Cytochrome c2+ <=> 2 H2O + 4 Cytochrome c3+ | cytosol | 1.7.2.1, 1.9.3.1 | STRVI_RS33840 or (STRVI_RS37395 and STRVI_RS33835 and STRVI_RS17520 and STRVI_RS31900) or STRVI_RS33815 | -
aldehyde dehydrogenase (aminoacetaldehyde, NAD) | H2O + NAD + Aminoacetaldehyde => NADH + Glycine + 2 H+ | cytosol | - | STRVI_RS03595 and STRVI_RS03885 and STRVI_RS07465 and STRVI_RS22305 and STRVI_RS14195 and STRVI_RS00605 and STRVI_RS40245 and STRVI_RS20960 and STRVI_RS27810 and STRVI_RS40925 and STRVI_RS22155 and STRVI_RS34670 and STRVI_RS30640 and STRVI_RS40250 and STRVI_RS17750 and STRVI_RS19815 and STRVI_RS20765 | -
aminopeptidase | H2O + Ala-Leu => L-Alanine + L-Leucine | cytosol | 3.4.13.18 | (STRVI_RS34375 and STRVI_RS43050 and STRVI_RS03215) or STRVI_RS33940 or (STRVI_RS37225 and STRVI_RS33150 and STRVI_RS37205) | -
FACOAL170(anteiso) | ATP + CoA + fa12 => PPi + AMP + fa12coa | cytosol | 6.2.1.3 | STRVI_RS39950 and STRVI_RS20000 and STRVI_RS26695 and STRVI_RS36810 and STRVI_RS10560 and STRVI_RS43990 and STRVI_RS03715 and STRVI_RS24380 and STRVI_RS41450 and STRVI_RS41435 and STRVI_RS26725 and STRVI_RS20390 and STRVI_RS46530 and STRVI_RS33745 and STRVI_RS26740 and STRVI_RS11475 and STRVI_RS31385 and STRVI_RS23985 and STRVI_RS21700 and STRVI_RS19530 and STRVI_RS28840 and STRVI_RS20225 and STRVI_RS43955 | -
Protein biosynthesis | => Protein biosynthesis | cytosol | - | STRVI_RS13700 and STRVI_RS25705 and STRVI_RS43550 and STRVI_RS13015 and STRVI_RS13010 and STRVI_RS07860 and STRVI_RS08215 and STRVI_RS13660 and STRVI_RS03050 and STRVI_RS03065 and STRVI_RS03170 and STRVI_RS08180 and STRVI_RS03035 and STRVI_RS03070 and STRVI_RS36820 and STRVI_RS02985 and STRVI_RS15265 and STRVI_RS25700 and STRVI_RS07845 and STRVI_RS08355 and STRVI_RS03115 and STRVI_RS08910 and STRVI_RS13550 and STRVI_RS03045 and STRVI_RS37000 and STRVI_RS03250 and STRVI_RS13715 and STRVI_RS37075 and STRVI_RS03110 and STRVI_RS03165 and STRVI_RS03145 and STRVI_RS15290 and STRVI_RS03200 and STRVI_RS06955 and STRVI_RS06920 and STRVI_RS43280 and STRVI_RS32235 and STRVI_RS03230 and STRVI_RS15270 and STRVI_RS00430 and STRVI_RS03305 and STRVI_RS02205 and STRVI_RS03135 and STRVI_RS03180 and STRVI_RS03175 and STRVI_RS41625 and STRVI_RS15275 and STRVI_RS15280 and STRVI_RS02325 and STRVI_RS03155 and STRVI_RS36905 and STRVI_RS03125 and STRVI_RS40650 and STRVI_RS13850 and STRVI_RS03185 and STRVI_RS13030 and STRVI_RS03140 and STRVI_RS03130 and STRVI_RS33455 and STRVI_RS03225 and STRVI_RS43540 and STRVI_RS03190 and STRVI_RS03310 and STRVI_RS28790 and STRVI_RS03240 and STRVI_RS08075 and STRVI_RS03195 and STRVI_RS43535 and STRVI_RS37005 and STRVI_RS13035 and STRVI_RS15255 and STRVI_RS03235 and STRVI_RS00445 and STRVI_RS03105 and STRVI_RS08415 and STRVI_RS08335 and STRVI_RS14335 and STRVI_RS28355 and STRVI_RS07850 and STRVI_RS03150 and STRVI_RS42035 and STRVI_RS03120 and STRVI_RS03160 | -
Octodecanoyl-ACP:NADP+ oxidoreductase (A-specific) | NADPH + H+ + trans-Octodec-2-enoyl-ACP => NADP + Octodecanoyl-ACP | cytosol | 1.3.1.0 | STRVI_RS04160 | -
4-methyl-trans-pent-2-enoyl-ACP:NADP+ oxidoreductase (A-specific) | NADPH + H+ + 4-methyl-trans-pent-2-enoyl-ACP => NADP + 4-methyl-pentanoyl-ACP | cytosol | 1.3.1.0 | STRVI_RS04160 | -
4-methyl-pentanoyl-ACP:malonyl-[acyl-carrier-protein] C-acyltransferase (decarboxylating) | Malonyl-acyl-carrierprotein- + 4-methyl-pentanoyl-ACP => CO2 + ACP + 6-methyl-3-oxo-heptanoyl-ACP | cytosol | 2.3.1.0 | STRVI_RS17905 and STRVI_RS41545 and STRVI_RS35310 and STRVI_RS46760 and STRVI_RS38570 and STRVI_RS46020 and STRVI_RS41520 and STRVI_RS46055 and STRVI_RS38560 and STRVI_RS38550 and STRVI_RS35320 and STRVI_RS06525 and STRVI_RS17245 and STRVI_RS41540 and STRVI_RS46050 and STRVI_RS38520 and STRVI_RS38565 | -
6-methyl-3-oxo-heptanoyl-ACP:NADP+ oxidoreductase | NADPH + H+ + 6-methyl-3-oxo-heptanoyl-ACP <=> NADP + 6-methyl-3-hydroxy-heptanoyl-ACP | cytosol | 1.1.1.0 | STRVI_RS35685 and STRVI_RS29040 and STRVI_RS16180 and STRVI_RS25870 and STRVI_RS24290 and STRVI_RS23105 and STRVI_RS31160 and STRVI_RS34725 and STRVI_RS15075 and STRVI_RS25430 and STRVI_RS33970 and STRVI_RS39415 and STRVI_RS32315 and STRVI_RS28900 and STRVI_RS15900 and STRVI_RS23390 and STRVI_RS29060 and STRVI_RS22195 and STRVI_RS15080 and STRVI_RS34990 and STRVI_RS17945 and STRVI_RS28815 and STRVI_RS29015 and STRVI_RS36035 and STRVI_RS28265 and STRVI_RS28345 and STRVI_RS20235 and STRVI_RS09775 and STRVI_RS25470 and STRVI_RS41730 and STRVI_RS10680 and STRVI_RS22650 and STRVI_RS19285 and STRVI_RS16675 and STRVI_RS46035 and STRVI_RS03750 and STRVI_RS41505 and STRVI_RS25350 and STRVI_RS06670 and STRVI_RS38495 and STRVI_RS15835 and STRVI_RS28065 and STRVI_RS16320 and STRVI_RS30070 and STRVI_RS15630 and STRVI_RS30635 and STRVI_RS30670 and STRVI_RS30180 | -
12-methyl-trans-tridec-2-enoyl-ACP:NADP+ oxidoreductase (A-specific) | NADPH + H+ + 12-methyl-trans-tridec-2-enoyl-ACP => NADP + 12-methyl-tridecanoyl-ACP | cytosol | 1.3.1.0 | STRVI_RS04160 | -
12-methyl-tridecanoyl-ACP:malonyl-[acyl-carrier-protein] C-acyltransferase (decarboxylating) | Malonyl-acyl-carrierprotein- + 12-methyl-tridecanoyl-ACP => CO2 + ACP + 14-methyl-3-oxo-pentadecanoyl-ACP | cytosol | 2.3.1.0 | STRVI_RS17905 and STRVI_RS41545 and STRVI_RS35310 and STRVI_RS46760 and STRVI_RS38570 and STRVI_RS46020 and STRVI_RS41520 and STRVI_RS46055 and STRVI_RS38560 and STRVI_RS38550 and STRVI_RS35320 and STRVI_RS06525 and STRVI_RS17245 and STRVI_RS41540 and STRVI_RS46050 and STRVI_RS38520 and STRVI_RS38565 | -
14-methyl-3-oxo-pentadecanoyl-ACP:NADP+ oxidoreductase | NADPH + H+ + 14-methyl-3-oxo-pentadecanoyl-ACP <=> NADP + 14-methyl-3-hydroxy-pentadecanoyl-ACP | cytosol | 1.1.1.0 | STRVI_RS35685 and STRVI_RS16180 and STRVI_RS29040 and STRVI_RS25870 and STRVI_RS24290 and STRVI_RS23105 and STRVI_RS31160 and STRVI_RS34725 and STRVI_RS15075 and STRVI_RS25430 and STRVI_RS33970 and STRVI_RS39415 and STRVI_RS32315 and STRVI_RS28900 and STRVI_RS23390 and STRVI_RS15900 and STRVI_RS29060 and STRVI_RS22195 and STRVI_RS15080 and STRVI_RS17945 and STRVI_RS28815 and STRVI_RS29015 and STRVI_RS36035 and STRVI_RS28345 and STRVI_RS28265 and STRVI_RS09775 and STRVI_RS20235 and STRVI_RS25470 and STRVI_RS03750 and STRVI_RS41505 and STRVI_RS22650 and STRVI_RS16675 and STRVI_RS10680 and STRVI_RS46035 and STRVI_RS19285 and STRVI_RS41730 and STRVI_RS25350 and STRVI_RS06670 and STRVI_RS38495 and STRVI_RS15835 and STRVI_RS28065 and STRVI_RS16320 and STRVI_RS30180 and STRVI_RS30070 and STRVI_RS15630 and STRVI_RS30635 and STRVI_RS30670 and STRVI_RS34990 | -
FMNH2-dependent monooxygenase (butanesulfonate) | O2 + FMNH2 + butanesulfonate => H2O + FMN + H+ + Sulfite + Butanal | cytosol | 1.14.14.5 | STRVI_RS23470 and STRVI_RS20385 and STRVI_RS12455 and STRVI_RS03745 and STRVI_RS29460 and STRVI_RS19405 | -
acyl-CoA dehydrogenase (decanoyl-CoA) | NADH + H+ + (2E)-Decenoyl-CoA => NAD + Decanoyl-CoA | cytosol | - | STRVI_RS18750 and STRVI_RS20125 and STRVI_RS15060 | -
citrate oxaloacetate-lyase (forming acetate from the pro-S carboxymethyl group of citrate) | Citrate <=> Acetate + Oxaloacetate | cytosol | 4.1.3.6 | STRVI_RS16935 | -
2-Acetolactate methylmutase | ALCTT <=> 2-Oxo-3-hydroxyisovalerate | cytosol | 5.4.99.3 | STRVI_RS07915 | -
3-Oxooctodecanoyl-ACP:malonyl-[acyl-carrier-protein] C-acyltransferase (decarboxylating) | hexadecanoyl-acp + Malonyl-acyl-carrierprotein- => CO2 + ACP + 3-Oxooctodecanoyl-ACP | cytosol | 2.3.1.0 | STRVI_RS17905 and STRVI_RS41545 and STRVI_RS35310 and STRVI_RS46760 and STRVI_RS38570 and STRVI_RS46020 and STRVI_RS41520 and STRVI_RS46055 and STRVI_RS38560 and STRVI_RS38550 and STRVI_RS35320 and STRVI_RS06525 and STRVI_RS17245 and STRVI_RS41540 and STRVI_RS46050 and STRVI_RS38520 and STRVI_RS38565 | -
3-Hydroxyoctodecanoyl-ACP:NADP+ oxidoreductase | NADPH + H+ + 3-Oxooctodecanoyl-ACP <=> NADP + 3-Hydroxyoctodecanoyl-ACP | cytosol | 1.1.1.0 | STRVI_RS35685 and STRVI_RS29040 and STRVI_RS16180 and STRVI_RS25870 and STRVI_RS24290 and STRVI_RS23105 and STRVI_RS31160 and STRVI_RS34725 and STRVI_RS15075 and STRVI_RS25430 and STRVI_RS33970 and STRVI_RS39415 and STRVI_RS32315 and STRVI_RS28900 and STRVI_RS15900 and STRVI_RS23390 and STRVI_RS29060 and STRVI_RS22195 and STRVI_RS15080 and STRVI_RS17945 and STRVI_RS28815 and STRVI_RS29015 and STRVI_RS36035 and STRVI_RS28265 and STRVI_RS28345 and STRVI_RS20235 and STRVI_RS09775 and STRVI_RS25470 and STRVI_RS41730 and STRVI_RS10680 and STRVI_RS22650 and STRVI_RS19285 and STRVI_RS16675 and STRVI_RS46035 and STRVI_RS41505 and STRVI_RS03750 and STRVI_RS25350 and STRVI_RS06670 and STRVI_RS38495 and STRVI_RS15835 and STRVI_RS28065 and STRVI_RS16320 and STRVI_RS30180 and STRVI_RS30070 and STRVI_RS15630 and STRVI_RS30635 and STRVI_RS30670 and STRVI_RS34990 | -
isopentadecanoyl-lipoteichoic acid synthesis (n=24), linked, N-acetylglucosamine substituted | 24 UDP-N-acetylglucosamine + Isopentadecanoyllipoteichoic acid (n=24), linked, unsubstituted <=> 24 UDP + Isopentadecanoyllipoteichoic acid (n=24), linked, N-acetyl-D-glucosamine | cytosol | 2.7.8.- | STRVI_RS06985 | -
rxn04132 | H2O + 5-Hydroxyisourate => CO2 + H+ + (R)-Allantoin | cytosol | - | - | -
D-mannose-6-phosphate aldose-ketose-isomerase | D-mannose-6-phosphate <=> D-fructose-6-phosphate | cytosol | 5.3.1.8 | STRVI_RS39600 | -
ATP:D-fructose 6-phosphotransferase | ATP + D-Fructose <=> ADP + H+ + D-fructose-6-phosphate | cytosol | 2.7.1.1, 2.7.1.4 | STRVI_RS32905 | -
D-glucose-6-phosphate aldose-ketose-isomerase | D-glucose-6-phosphate <=> D-fructose-6-phosphate | cytosol | 5.3.1.9 | STRVI_RS32835 | -
ATP:5-dehydro-2-deoxy-D-gluconate 6-phosphotransferase | ATP + DKH <=> ADP + H+ + DKHP | cytosol | - | STRVI_RS37635 and STRVI_RS37645 | -
isoheptadecanoyl-lipoteichoic acid synthesis (n=24), linked, N-acetylglucosamine substituted | 24 UDP-N-acetylglucosamine + Isoheptadecanoyllipoteichoic acid (n=24), linked, unsubstituted <=> 24 UDP + Isoheptadecanoyllipoteichoic acid (n=24), linked, N-acetyl-D-glucosamine | cytosol | 2.7.8.- | STRVI_RS06985 | -
FACOAL140(ISO) | ATP + CoA + fa1 => PPi + AMP + fa1coa | cytosol | 6.2.1.3 | STRVI_RS39950 and STRVI_RS20000 and STRVI_RS26695 and STRVI_RS36810 and STRVI_RS10560 and STRVI_RS43990 and STRVI_RS03715 and STRVI_RS24380 and STRVI_RS41450 and STRVI_RS41435 and STRVI_RS26725 and STRVI_RS20390 and STRVI_RS46530 and STRVI_RS33745 and STRVI_RS26740 and STRVI_RS11475 and STRVI_RS31385 and STRVI_RS23985 and STRVI_RS21700 and STRVI_RS19530 and STRVI_RS28840 and STRVI_RS20225 and STRVI_RS43955 | -
beta-glucosidase (methyl-alpha-D-glucoside) | H2O + alpha-Methyl-D-glucoside <=> D-Glucose + Methanol | cytosol | 3.2.1.21 | STRVI_RS35935 and STRVI_RS24130 and STRVI_RS38240 and STRVI_RS17730 and STRVI_RS20905 and STRVI_RS35340 and STRVI_RS14655 | -
D-glucose aldose-ketose-isomerase | D-Glucose <=> D-Fructose | cytosol | 5.3.1.5 | STRVI_RS18795 | -
beta-glucosidase | H2O + beta-Methylglucoside <=> D-Glucose + Methanol | cytosol | 3.2.1.21 | STRVI_RS35935 and STRVI_RS38240 and STRVI_RS24130 and STRVI_RS17730 and STRVI_RS20905 and STRVI_RS35340 and STRVI_RS14655 | -
4-methyl-trans-pent-2-enoyl-ACP:NAD+ oxidoreductase (A-specific) | NADH + H+ + 4-methyl-trans-pent-2-enoyl-ACP => NAD + 4-methyl-pentanoyl-ACP | cytosol | 1.3.1.0 | STRVI_RS32200 and STRVI_RS38540 | -
12-methyl-trans-tridec-2-enoyl-ACP:NAD+ oxidoreductase (A-specific) | NADH + H+ + 12-methyl-trans-tridec-2-enoyl-ACP => NAD + 12-methyl-tridecanoyl-ACP | cytosol | 1.3.1.0 | STRVI_RS38540 and STRVI_RS32200 | -
Glycerone phosphate phosphohydrolase (alkaline optimum) | H2O + Glycerone-phosphate => Phosphate + Glycerone | cytosol | 3.1.3.1, 3.1.3.2 | STRVI_RS34635 and STRVI_RS04785 | -
4a-hydroxytetrahydrobiopterin hydro-lyase | 4a-Hydroxytetrahydrobiopterin <=> H2O + Dihydrobiopterin | cytosol | 4.2.1.96 | STRVI_RS11435 | -
FACOAL170(ISO) | ATP + CoA + fa11 => PPi + AMP + fa11coa | cytosol | 6.2.1.3 | STRVI_RS39950 and STRVI_RS20000 and STRVI_RS26695 and STRVI_RS36810 and STRVI_RS10560 and STRVI_RS43990 and STRVI_RS03715 and STRVI_RS24380 and STRVI_RS41450 and STRVI_RS41435 and STRVI_RS26725 and STRVI_RS20390 and STRVI_RS46530 and STRVI_RS33745 and STRVI_RS26740 and STRVI_RS11475 and STRVI_RS31385 and STRVI_RS23985 and STRVI_RS21700 and STRVI_RS19530 and STRVI_RS28840 and STRVI_RS20225 and STRVI_RS43955 | -
stearoyl-lipoteichoic acid synthesis (n=24), linked, N-acetylglucosamine substituted | 24 UDP-N-acetylglucosamine + Stearoyllipoteichoic acid (n=24), linked, unsubstituted <=> 24 UDP + Stearoyllipoteichoic acid (n=24), linked, N-acetyl-D-glucosamine | cytosol | 2.7.8.- | STRVI_RS06985 | -
FACOAL150(ISO) | ATP + CoA + fa3 => PPi + AMP + fa3coa | cytosol | 6.2.1.3 | STRVI_RS39950 and STRVI_RS20000 and STRVI_RS26695 and STRVI_RS36810 and STRVI_RS10560 and STRVI_RS43990 and STRVI_RS03715 and STRVI_RS24380 and STRVI_RS41450 and STRVI_RS41435 and STRVI_RS26725 and STRVI_RS20390 and STRVI_RS46530 and STRVI_RS33745 and STRVI_RS26740 and STRVI_RS11475 and STRVI_RS31385 and STRVI_RS23985 and STRVI_RS19530 and STRVI_RS21700 and STRVI_RS28840 and STRVI_RS20225 and STRVI_RS43955 | -
Dihydrolipoamide:NAD+ oxidoreductase | NAD + Dihydrolipoamide <=> NADH + H+ + Lipoamide | cytosol | 1.8.1.4 | STRVI_RS33945 or (STRVI_RS18655 and STRVI_RS40215) | -
isohexadecanoyl-lipoteichoic acid synthesis (n=24), linked, N-acetylglucosamine substituted | 24 UDP-N-acetylglucosamine + Isohexadecanoyllipoteichoic acid (n=24), linked, unsubstituted <=> 24 UDP + Isohexadecanoyllipoteichoic acid (n=24), linked, N-acetyl-D-glucosamine | cytosol | 2.7.8.- | STRVI_RS06985 | -
6-phospho-beta-D-glucosyl-(1->4)-D-glucose 6-phosphoglucohydrolase | H2O + cellobiose 6-phoshate => D-Glucose + D-glucose-6-phosphate | cytosol | 3.2.1.86 | STRVI_RS16780 and STRVI_RS37300 and STRVI_RS20175 | -
8-methyl-trans-non-2-enoyl-ACP:NAD+ oxidoreductase (A-specific) | NADH + H+ + 8-methyl-trans-non-2-enoyl-ACP => NAD + 8-methyl-nonanoyl-ACP | cytosol | 1.3.1.0 | STRVI_RS38540 and STRVI_RS32200 | -
1,4-alpha-glucan-branching enzyme | Phosphate + Glycogen <=> Glucose-1-phosphate + glycogen(n-1) | cytosol | - | STRVI_RS07430 | -
acyl-CoA dehydrogenase (dodecanoyl-CoA) | NADH + H+ + (2E)-Dodecenoyl-CoA => NAD + Lauroyl-CoA | cytosol | - | STRVI_RS18750 and STRVI_RS20125 and STRVI_RS15060 | -
rxn04133 | H2O + 5-Hydroxyisourate => CO2 + H+ + Allantoin | cytosol | - | - | -
Allantoin amidohydrolase | H2O + Allantoin <=> Allantoate | cytosol | 3.5.2.5 | STRVI_RS22250 and STRVI_RS10630 | -
Nomega,Nomega'-dimethyl-L-arginine dimethylamidohydrolase | H2O + NG,NG-Dimethyl-L-arginine => Citrulline + (CH3)2NH | cytosol | 3.5.3.18 | STRVI_RS31535 and STRVI_RS17895 | -
Acetamide amidohydrolase | H2O + Acetamide => NH3 + Acetate | cytosol | 3.5.1.4 | STRVI_RS34090 and STRVI_RS10900 | -
myristoyl-lipoteichoic acid synthesis (n=24), linked, N-acetylglucosamine substituted | 24 UDP-N-acetylglucosamine + Myristoyllipoteichoic acid (n=24), linked, unsubstituted <=> 24 UDP + Myristoyllipoteichoic acid (n=24), linked, N-acetyl-D-glucosamine | cytosol | 2.7.8.- | STRVI_RS06985 | -
trans-Octodec-2-enoyl-ACP:NAD+ oxidoreductase (A-specific) | NADH + H+ + trans-Octodec-2-enoyl-ACP => NAD + Octodecanoyl-ACP | cytosol | 1.3.1.0 | STRVI_RS32200 and STRVI_RS38540 | -
2-Methylpropanoyl-CoA:oxygen 2,3-oxidoreductase | O2 + 2 Isobutyryl-CoA => 2 H2O + 2 Methacrylyl-CoA | cytosol | 1.3.99.2 | STRVI_RS27985 and STRVI_RS39720 and STRVI_RS08695 and STRVI_RS17445 and STRVI_RS22930 and STRVI_RS41085 and STRVI_RS17450 and STRVI_RS25245 and STRVI_RS15015 and STRVI_RS20270 and STRVI_RS27315 and STRVI_RS31605 and STRVI_RS00185 and STRVI_RS38025 and STRVI_RS14210 | -
isotetradecanoyl-lipoteichoic acid synthesis (n=24), linked, N-acetylglucosamine substituted | 24 UDP-N-acetylglucosamine + Isotetradecanoyllipoteichoic acid (n=24), linked, unsubstituted <=> 24 UDP + Isotetradecanoyllipoteichoic acid (n=24), linked, N-acetyl-D-glucosamine | cytosol | 2.7.8.- | STRVI_RS06985 | -
palmitoyl-1-acylglycerol-3-phosphate O-acyltransferase | Palmitoyl-CoA + 1-hexadecanoyl-sn-glycerol 3-phosphate => CoA + 1,2-dihexadecanoyl-sn-glycerol 3-phosphate | cytosol | 2.3.1.51 | STRVI_RS16435 and STRVI_RS08145 and STRVI_RS33700 and STRVI_RS27120 and STRVI_RS13285 | -
alpha-D-Glucose-1-phosphate:alpha-D-glucose-1-phosphate 4-alpha-D-glucosyltransferase (dephosphorylating) | 2 Phosphate + Maltose => H2O + 2 Glucose-1-phosphate | cytosol | 2.4.1.139 | - | -
menaquinone biosynthesis protein-related | 2-Oxoglutarate + H+ + Isochorismate => CO2 + Pyruvate + SHCHC | cytosol | 2.5.1.64, 4.1.1.71, 4.1.3.- | - | -
2-Acetolactate pyruvate-lyase (carboxylating) | TPP + ALCTT <=> Pyruvate + 2-Hydroxyethyl-ThPP | cytosol | 2.2.1.6 | STRVI_RS07910 and STRVI_RS12405 and STRVI_RS07905 | -
(S)-2-Aceto-2-hydroxybutanoate pyruvate-lyase (carboxylating) | 2-Oxobutyrate + 2-Hydroxyethyl-ThPP <=> TPP + 2-Aceto-2-hydroxybutanoate | cytosol | 2.2.1.6 | STRVI_RS07910 and STRVI_RS12405 and STRVI_RS07905 | -
stearoyl-cardiolipin synthase | 2 Phosphatidylglycerol dioctadecanoyl => Glycerol + Stearoylcardiolipin (B. subtilis) | cytosol | - | - | -
S-Adenosyl-L-methionine hydrolase | H+ + 5-Methylthioadenosine + L-Homoserine => H2O + S-Adenosyl-L-methionine | cytosol | 3.3.1.2 | - | -
Methyltransferase | S-Adenosyl-L-methionine + Tetrahydropteroyltri-L-glutamate => S-Adenosyl-homocysteine + H+ + 5-Methyltetrahydropteroyltri-L-glutamate | cytosol | 2.1.1.- | STRVI_RS27935 | -
2-octaprenylphenol hydroxylase | O2 + 2 2-Octaprenylphenol => 2 2-Octaprenyl-6-hydroxyphenol | cytosol | - | - | -
2-octaprenyl-6-methoxyphenol hydroxylase | O2 + 2-Octaprenyl-6-methoxyphenol => H2O + 2-Octaprenyl-6-methoxy-1,4-benzoquinone | cytosol | - | - | -
peptide-methionine:thioredoxin-disulfide S-oxidoreductase | H2O + trdox + Peptide-L-methionine <=> trdrd + Peptide-L-methionine (R)-S-oxide | cytosol | 1.8.4.12 | STRVI_RS10240 | -
hydrogen peroxide reductase (thioredoxin) | H2O2 + trdrd => 2 H2O + trdox | cytosol | 1.11.1.- | STRVI_RS43630 and STRVI_RS43510 and STRVI_RS15520 and STRVI_RS35545 and STRVI_RS27115 | -